Glycerol degradation via glycerol kinase pathway in Vreelandella sedimenti

Class: Polyol metabolism. Proteins placed by automatic annotation (unreviewed entries).

Sub-pathway: sn-glycerol 3-phosphate from glycerol
Step 1 of 1: glycerol kinase (EC 2.7.1.30). Genes: glpK (HZU72_22425, A0A7Z0SS21)
  glycerol + ATP = sn-glycerol 3-phosphate + ADP + H(+) [RHEA:21644]
